One subsystem of L4m_c (haecon-GEM), a genome-scale metabolic model of Haemonchus contortus: 11 reactions and 50 genes.

reaction | equation | compartment | EC | gene rule | PMID
MAR03967 | CDP + GDP <=> CMP + GTP | cytosol | 2.7.4.14 | V3C99_013510 | -
ATP:dUMP phosphotransferase | ADP + dUDP => ATP + dUMP | cytosol | 2.7.4.9 | V3C99_010977 | -
ATP:CMP phosphotransferase | ADP + CDP <=> ATP + CMP | cytosol | 2.7.4.14, 2.7.4.25 | V3C99_013510 | -
Deoxynucleoside triphosphate:DNA deoxynucleotidyltransferase | 0.3 dATP + 0.2 dCTP + 0.2 dGTP + 0.3 dTTP => DNA + PPi | nucleus | 2.7.7.7 | (V3C99_008793 and V3C99_017062) or (V3C99_001531 and V3C99_006184) or (V3C99_001531 and V3C99_006184 and V3C99_006198 and V3C99_007528 and V3C99_008793 and V3C99_011035 and V3C99_017062) or V3C99_000999 or V3C99_001204 or V3C99_001205 or V3C99_001552 or V3C99_002906 or V3C99_006506 or V3C99_010862 or V3C99_011035 | -
nucleoside-triphosphate:RNA nucleotidyltransferase (DNA-directed) | 0.18 ATP + 0.3 CTP + 0.34 GTP + 0.18 UTP => PPi + RNA | nucleus | 2.7.7.6, 2.7.7.19, 2.7.7.52 | (V3C99_005879 or V3C99_016419) and (V3C99_003816 or V3C99_003825) and (V3C99_000596 or V3C99_018691) and V3C99_000124 and V3C99_000162 and V3C99_001315 and V3C99_001358 and V3C99_001401 and V3C99_001940 and V3C99_002713 and V3C99_002835 and V3C99_003178 and V3C99_003472 and V3C99_004108 and V3C99_004180 and V3C99_004806 and V3C99_005246 and V3C99_005564 and V3C99_006047 and V3C99_006059 and V3C99_009504 and V3C99_010686 and V3C99_012261 and V3C99_012739 and V3C99_012808 and V3C99_013872 and V3C99_013928 and V3C99_014325 | -
MAR07863 | CDP + UDP => CTP + UMP | cytosol | 2.7.4.14 | V3C99_013510 | -
ATP:dTDP phosphotransferase | ATP + dTDP => ADP + dTTP | mitochondria | 2.7.4.6 | V3C99_006384 | -
MAR08452 | 2 dCDP => dCMP + dCTP | cytosol | 2.7.4.14 | V3C99_013510 | -
MAR08456 | dCDP + UDP <=> dCMP + UTP | cytosol | 2.7.4.14 | V3C99_013510 | -
NADPH:oxidized-thioredoxin oxidoreductase | H+ + NADPH + oxidized thioredoxin => NADP+ + thioredoxin | mitochondria | 1.8.1.9 | V3C99_001116 | -
adenosine:phosphate alpha-D-ribosyltransferase | adenosine + Pi <=> adenine + ribose-1-phosphate | cytosol | 2.4.2.1 | V3C99_008499 | -

Subsystem: Nucleotide metabolism